One subsystem of EMBL GEMs Tepidanaerobacter syntrophicus JL, a genome-scale metabolic model of Tepidanaerobacter syntrophicus JL: 4 reactions and 3 genes.
The model file names no subsystems; reactions are grouped by the subsystem or pathway that their identifiers have in BiGG, VMH, KEGG or MetaCyc, so a group may be only a fragment of its pathway.

- Allantoin + H2O -> Allantoate + H+ in the cytosol. Allantoinase (EC 3.5.2.5), encoded by WP_059033497.1 or WP_059033499.1.
- CO2 + 5,10-Methylenetetrahydrofolate + NADH + Ammonium -> Glycine + NAD+ + 5,6,7,8-Tetrahydrofolate in the cytosol. GLYCL 2 (EC 2.1.2.10), encoded by WP_059032809.1.
- 3 Menaquinol 8 [cytosol] + 2 H+ [periplasm] + Nitrite [periplasm] -> 3 Menaquinone 8 [cytosol] + 2 H2O [periplasm] + Ammonium [periplasm]. Nitrite Reductase (Menaquinole-8, periplasm), no gene assigned.
- 2 H+ + H2O + (-)-Ureidoglycolate -> CO2 + Glyoxylate + 2 Ammonium in the cytosol. Ureidoglycolate hydrolase (EC 3.5.3.19), no gene assigned.

Subsystem: Nitrogen metabolism